Methylglyoxal degradation in Leishmania infantum

Class: Secondary metabolite metabolism. Proteins placed by automatic annotation (unreviewed entries).

Sub-pathway: (R)-lactate from methylglyoxal
Step 1 of 2: lactoylglutathione lyase (EC 4.4.1.5). Genes: GLO1 (LINJ_35_3060, A4IBI9), Glo1 (LINF_350035400, Q2PYM9)
  (R)-S-lactoylglutathione = methylglyoxal + glutathione [RHEA:19069]
